Fatty acid activation in Kocuria polaris CMS 76or
Subsystem of EMBL GEMs Kocuria polaris CMS 76or, a genome-scale metabolic model of Kocuria polaris CMS 76or. It holds 3 reactions and 3 genes.
The model file names no subsystems; reactions are grouped by the subsystem or pathway that their identifiers have in BiGG, VMH, KEGG or MetaCyc, so a group may be only a fragment of its pathway.

1. Fatty acid  CoA ligase  hexadecanoate, EC 6.2.1.3
   ATP + CoA + Hexadecanoate (n-C16:0) → AMP + Palmitoyl-CoA (n-C16:0CoA) + Diphosphate  (cytosol)
   Genes: WP_035924062.1 or WP_035928193.1 or WP_035929606.1

2. Fatty acid  CoA ligase  hexadecenoate
   ATP + CoA + Hexadecenoate (n-C16:1) → AMP + Hexadecenoyl-CoA (n-C16:1CoA) + Diphosphate  (cytosol)
   Genes: WP_035928193.1 or WP_035929606.1

3. Fatty acid  CoA ligase  octadecenoate
   ATP + CoA + Octadecenoate (n-C18:1) → AMP + Octadecenoyl-CoA (n-C18:1CoA) + Diphosphate  (cytosol)
   Genes: WP_035928193.1 or WP_035929606.1